Protein lipoylation via endogenous pathway in Microcella alkaliphila

Class: Protein modification. Proteins placed by automatic annotation (unreviewed entries).

Sub-pathway: protein N(6)-(lipoyl)lysine from octanoyl-[acyl-carrier-protein]
Step 1 of 2: lipoyl(octanoyl) transferase (EC 2.3.1.181). Genes: lipB (EV140_0268, A0A4Q7TSP7)
  octanoyl-[ACP] + L-lysyl-[protein] = N(6)-octanoyl-L-lysyl-[protein] + holo-[ACP] + H(+) [RHEA:17665]
Step 2 of 2: lipoyl synthase (EC 2.8.1.8). Genes: lipA (EV140_0267, A0A4Q7TTB0)
  [[Fe-S] cluster scaffold protein carrying a second [4Fe-4S](2+) cluster] + N(6)-octanoyl-L-lysyl-[protein] + 2 oxidized [2Fe-2S]-[ferredoxin] + 2 S-adenosyl-L-methionine + 4 H(+) = [[Fe-S] cluster scaffold protein] + N(6)-[(R)-dihydrolipoyl]-L-lysyl-[protein] + 4 Fe(3+) + 2 hydrogen sulfide + 2 5'-deoxyadenosine + 2 L-methionine + 2 reduced [2Fe-2S]-[ferredoxin] [RHEA:16585]
